Fatty acids biosynthesis in Undibacterium parvum DSM 23061

Genome GCF_003955735.1 (Betaproteobacteria); 15 of 15 orthologous groups present.

- AccA, Acetyl-CoA carboxylase alpha subunit (COG0825; EC 6.4.1.2): EJN92_RS00460 (WP_126126034.1, 324 aa)
- AccB, Biotin carboxyl carrier protein (COG0511): EJN92_RS14545 (WP_126128486.1, 152 aa)
- AccC, Biotin carboxylase (COG0439; EC 6.3.4.14): EJN92_RS14540 (WP_126128485.1, 455 aa)
- AccD, Acetyl-CoA carboxylase beta subunit (COG0777; EC 6.4.1.2): EJN92_RS18095 (WP_126129099.1, 290 aa)
- FabD, Malonyl CoA-acyl carrier protein transacylase (COG0331; EC 2.3.1.39): EJN92_RS17995 (WP_126129079.1, 313 aa)
- FabH, 3-oxoacyl-[acyl-carrier-protein] synthase III (COG0332; EC 2.3.1.41;EC 2.3.1.180): EJN92_RS06270 (WP_126127021.1, 374 aa), EJN92_RS17990 (WP_126129078.1, 328 aa)
- FabG, 3-oxoacyl-[acyl-carrier-protein] reductase (COG1028; EC 1.1.1.100): EJN92_RS00105 (WP_227869627.1, 327 aa), EJN92_RS00200 (WP_126125987.1, 246 aa), EJN92_RS01530 (WP_126126221.1, 264 aa), EJN92_RS01600 (WP_126126233.1, 258 aa), EJN92_RS01965 (WP_126126291.1, 254 aa), EJN92_RS04245 (WP_126126674.1, 280 aa), EJN92_RS07395 (WP_126127220.1, 269 aa), EJN92_RS08685 (WP_126127447.1, 249 aa), EJN92_RS08850 (WP_126127478.1, 251 aa), EJN92_RS08870 (WP_126127482.1, 255 aa), EJN92_RS09875 (WP_126127661.1, 202 aa), EJN92_RS10660 (WP_126127804.1, 228 aa), EJN92_RS13410 (WP_126128296.1, 307 aa), EJN92_RS13535 (WP_126128318.1, 249 aa), EJN92_RS16515 (WP_126128819.1, 252 aa), EJN92_RS16820 (WP_126128872.1, 241 aa), EJN92_RS18000 (WP_126129080.1, 258 aa), EJN92_RS18665 (WP_126129204.1, 272 aa), EJN92_RS20125 (WP_126129465.1, 264 aa)
- FabA, 3-hydroxymyristoyl/3-hydroxydecanoyl-[acyl carrier protein] dehydratase (COG0764; EC 4.2.1.59): EJN92_RS17535 (WP_126128996.1, 161 aa)
- FabI, Enoyl-[acyl-carrier-protein] reductase (COG0623; EC 1.3.1.9): EJN92_RS02645 (WP_126126407.1, 260 aa), EJN92_RS03315 (WP_126126522.1, 264 aa)
- FabB, 3-oxoacyl-[acyl-carrier-protein] synthase (COG0304; EC 2.3.1.41): EJN92_RS08680 (WP_126127446.1, 412 aa), EJN92_RS08695 (WP_126127449.1, 395 aa), EJN92_RS18010 (WP_126129082.1, 414 aa), EJN92_RS20520 (WP_265415592.1, 374 aa)
- PaaJ, Acetyl-CoA acetyltransferase (COG0183; EC 2.3.1.9): EJN92_RS08310 (WP_126127393.1, 398 aa), EJN92_RS08450 (WP_126127410.1, 391 aa), EJN92_RS09695 (WP_126127629.1, 394 aa), EJN92_RS11110 (WP_126127884.1, 393 aa), EJN92_RS12700 (WP_126128163.1, 398 aa), EJN92_RS20135 (WP_126129467.1, 392 aa)
- FadB, 3-hydroxyacyl-CoA dehydrogenase (COG1250; EC 1.1.1.35): EJN92_RS12695 (WP_126128162.1, 799 aa), EJN92_RS20025 (WP_126129446.1, 692 aa)
- CaiD, Enoyl-CoA hydratase/carnithine racemase (COG1024; EC 4.2.1.17;EC 4.2.1.149): EJN92_RS05150 (WP_126126825.1, 363 aa), EJN92_RS07070 (WP_126127164.1, 284 aa), EJN92_RS08270 (WP_126127385.1, 261 aa), EJN92_RS12455 (WP_126128121.1, 258 aa), EJN92_RS12695 (WP_126128162.1, 799 aa), EJN92_RS12710 (WP_126128165.1, 258 aa), EJN92_RS14860 (WP_126128541.1, 399 aa), EJN92_RS18675 (WP_126129206.1, 284 aa), EJN92_RS20025 (WP_126129446.1, 692 aa)
- CaiA, Acyl-CoA dehydrogenase (COG1960; EC 1.3.99.-): EJN92_RS08300 (WP_126127391.1, 378 aa), EJN92_RS08320 (WP_126127395.1, 394 aa), EJN92_RS09690 (WP_227869785.1, 380 aa), EJN92_RS12690 (WP_126128161.1, 596 aa), EJN92_RS14865 (WP_126128542.1, 391 aa), EJN92_RS15325 (WP_126128622.1, 596 aa), EJN92_RS15395 (WP_126128635.1, 409 aa), EJN92_RS17880 (WP_126129059.1, 379 aa), EJN92_RS17885 (WP_126129060.1, 400 aa), EJN92_RS18680 (WP_126129207.1, 409 aa), EJN92_RS19195 (WP_126129301.1, 396 aa), EJN92_RS20130 (WP_126129466.1, 605 aa)
- AcpP, Acyl carrier protein (COG0236): EJN92_RS08755 (WP_227869773.1, 87 aa), EJN92_RS08760 (WP_126127461.1, 84 aa), EJN92_RS18005 (WP_126129081.1, 79 aa)
